# beta-Lactam resistance - Lacticaseibacillus rhamnosus GG
KEGG pathway lrh01501
Organism: Lacticaseibacillus rhamnosus GG (Prokaryotes > Bacteria > Bacilli > Lacticaseibacillus)
The steps and any description are KEGG's general ones. This genome's genes are matched to them by orthology.
Class: Human Diseases > Drug resistance: antimicrobial

[Interactions and regulation (reference wiring, genes placed by orthology)]
- beta-Lactam antibiotics inhibits pbp1A, pbp1B and pbp2A.
- beta-Lactam antibiotics indirectly activates oppA group (oppA, oppB, oppC, oppD, oppF).
- oppA group indirectly activates nagZ.

[Genes]
- nagZ (LGG_00434): Beta-N-acetylhexosaminidase (GH3) [K01207; EC 3.2.1.52]
- oppA (LGG_00201): ABC transporter, oligopeptide-binding protein [K15580]
- oppA (LGG_00359): ABC transporter, oligopeptide-binding protein [K15580]
- oppA (LGG_01224): ABC transporter, oligopeptide-binding protein [K15580]
- oppA (LGG_01945): ABC transporter, oligopeptide transporter periplasmic component [K15580]
- oppA (LGG_02066): ABC transporter, oligopeptide-binding protein [K15580]
- oppA (LGG_02801): ABC transporter, oligopeptide transporter periplasmic component [K15580]
- oppB (LGG_01944): ABC transporter, oligopeptide transported permease component [K15581]
- oppB (LGG_02065): ABC transporter, oligopeptide transporter permease protein [K15581]
- oppC (LGG_01943): ABC transporter, oligopeptide transported permease component [K15582]
- oppC (LGG_02064): ABC transporter, oligopeptide transporter permease protein [K15582]
- oppD (LGG_01941): ABC transporter, oligopeptide transporter ATP-binding protein [K15583]
- oppD (LGG_02063): ABC transporter, oligopeptide transporter ATP-binding protein [K15583]
- oppF (LGG_01940): ABC transporter, oligopeptide transporter ATP-binding protein [K10823]
- oppF (LGG_02062): ABC transporter, oligopeptide transporter ATP-binding protein [K10823]
- pbp1A (LGG_01487): Penicillin-binding protein 1A [K05366; EC 2.4.99.28, 3.4.16.4]
- pbp1B (LGG_00794): Membrane carboxypeptidase, penicillin-binding protein 1B [K03693]
- pbp2A (LGG_01783): Membrane carboxypeptidase, penicillin-binding protein 2A [K12555; EC 2.4.99.28, 3.4.16.4]
